Oxidoreductases: acting on the CH-CH group of donors (EC 1.3) in the metabolic network rhea_MYCTU of Mycobacterium tuberculosis (strain ATCC 25618 / H37Rv)

- coproporphyrinogen III oxidase (coproporphyrin-forming): coproporphyrin III + 3 H2O2 <=> 3 O2 + coproporphyrinogen III [generic compartment 1]. Genes: hemY. EC 1.3.3.15
- hydrogen peroxide-dependent heme synthase: heme b + 2 CO2 + 4 H2O <=> Fe-coproporphyrin III + 2 H(+) + 2 H2O2 [generic compartment 1]. Genes: Rv2676c. EC 1.3.98.5
- prephenate dehydrogenase: NADH + CO2 + 3-(4-hydroxyphenyl)pyruvate <=> NAD(+) + prephenate [generic compartment 1]. Genes: tyrA. EC 1.3.1.12
- UDP-N-acetylmuramate dehydrogenase: UDP-N-acetyl-alpha-D-muramate + NADP(+) <=> NADPH + H(+) + UDP-N-acetyl-3-O-(1-carboxyvinyl)-alpha-D-glucosamine [generic compartment 1]. Genes: murB. EC 1.3.1.98
- octanoyl-CoA + NAD(+) <=> (2E)-octenoyl-CoA + NADH + H(+) [generic compartment 1]. Genes: inhA. EC 1.3.99.3
- enoyl-[acyl-carrier-protein] reductase (NADH): dodecanoyl-CoA + NAD(+) <=> (2E)-dodecenoyl-CoA + NADH + H(+) [generic compartment 1]. Genes: inhA. EC 1.3.1.9
- trans-2-enoyl-CoA reductase (NADPH): (2E)-hexadecenoyl-CoA + NADH + H(+) <=> hexadecanoyl-CoA + NAD(+) [generic compartment 1]. Genes: inhA. EC 1.3.1.38
- enoyl-[acyl-carrier-protein] reductase (NADH): a (2E)-enoyl-[ACP] + NADH <=> a 2,3-saturated acyl-[ACP] + NAD(+) [generic compartment 1]. Genes: inhA. EC 1.3.1.9
- 3-oxosteroid 1-dehydrogenase: AH2 + a 3-oxo-Delta(1)-steroid <=> a 3-oxosteroid + A [generic compartment 1]. Genes: kstD. EC 1.3.99.4
- medium-chain acyl-CoA dehydrogenase: oxidized [electron-transfer flavoprotein] + a medium-chain 2,3-saturated fatty acyl-CoA <=> reduced [electron-transfer flavoprotein] + a medium-chain (2E)-enoyl-CoA [generic compartment 1]. Genes: fadE5. EC 1.3.8.7
- long-chain-acyl-CoA dehydrogenase: oxidized [electron-transfer flavoprotein] + a long-chain 2,3-saturated fatty acyl-CoA <=> reduced [electron-transfer flavoprotein] + a long-chain (2E)-enoyl-CoA [generic compartment 1]. Genes: fadE5. EC 1.3.8.8
- trans-2-enoyl-CoA reductase (NAD(+)): NADH + a (2E)-enoyl-CoA <=> NAD(+) + a 2,3-saturated acyl-CoA [generic compartment 1]. Genes: inhA. EC 1.3.1.44
- short-chain acyl-CoA dehydrogenase: oxidized [electron-transfer flavoprotein] + butanoyl-CoA <=> reduced [electron-transfer flavoprotein] + (2E)-butenoyl-CoA [generic compartment 1]. Genes: fadE5. EC 1.3.8.1
- succinate dehydrogenase: a menaquinone + succinate <=> a menaquinol + fumarate [generic compartment 1]. Genes: frdA or frdB. EC 1.3.5.1
- dihydroorotate dehydrogenase (quinone): (S)-dihydroorotate + a quinone <=> orotate + a quinol [generic compartment 1]. Genes: pyrD. EC 1.3.5.2
- succinate dehydrogenase: succinate + a quinone <=> a quinol + fumarate [generic compartment 1]. Genes: frdA or frdB. EC 1.3.5.1
- short-chain acyl-CoA dehydrogenase: oxidized [electron-transfer flavoprotein] + a short-chain 2,3-saturated fatty acyl-CoA <=> reduced [electron-transfer flavoprotein] + a short-chain (2E)-enoyl-CoA [generic compartment 1]. Genes: fadE5. EC 1.3.8.1
- menaquinone-9beta-reductase: AH2 + menaquinone-9 <=> beta-dihydromenaquinone-9 + A [generic compartment 1]. Genes: Rv0561c. EC 1.3.99.38
- hydrogen peroxide-dependent heme synthase: heme b + CO2 + 2 H2O <=> harderoheme III + H(+) + H2O2 [generic compartment 1]. Genes: Rv2676c. EC 1.3.98.5
- dehydro coenzyme F420 reductase: FMNH2 + dehydro coenzyme F420-0 <=> FMN + oxidized coenzyme F420-0 + H(+) [generic compartment 1]. Genes: fbiB. EC 1.3.8.17
- NADH + H(+) + (5R,7aS)-5-hydroxy-7a-methyl-1-oxo-2,3,5,6,7,7a-hexahydro-1H-indene-carboxyl-CoA <=> NAD(+) + (3aS,4S,5R,7aS)-5-hydroxy-7a-methyl-1-oxo-octahydro-1H-indene-4-carboxyl-CoA [generic compartment 1]. Genes: Rv3553. EC 1.3.1
- [mycofactocin precursor peptide]-tyrosine decarboxylase: 5'-deoxyadenosine + [mycofactocin precursor peptide]-C-terminal glycyl-N-{[2-(4-hydroxyphenyl)ethenyl]-3-methylbutanamide} + CO2 + L-methionine <=> [mycofactocin precursor peptide]-C-terminal glycyl-L-valyl-L-tyrosine + S-adenosyl-L-methionine [generic compartment 1]. Genes: Rv0693. EC 1.3.98.7
- precorrin-6A reductase: precorrin-6A + NADPH + 2 H(+) <=> NADP(+) + precorrin-6B [generic compartment 1]. Genes: cobK. EC 1.3.1.54
- hydrogen peroxide-dependent heme synthase: Fe-coproporphyrin III + H(+) + H2O2 <=> harderoheme III + CO2 + 2 H2O [generic compartment 1]. Genes: Rv2676c. EC 1.3.98.5
